A KEGG organism pathway
Organism: Paenibacillus azoreducens (Prokaryotes > Bacteria > Bacilli > Paenibacillus)
Derived from the reference map by orthology, which does not show that the pathway is active here.
Only part of this genome's gene assignments is listed here.

Reactions:
- Iminoaspartate => Quinolinate. Quinolinate + 2 H2O + Orthophosphate <=> Iminoaspartate + Glycerone phosphate (R04292, EC 2.5.1.72). Catalysed by quinolinate synthase: nadA (PAJ34TS1_64770).

The pathway described above: Nicotinate and nicotinamide metabolism - Paenibacillus azoreducens
KEGG pathway pazr00760
Class: Metabolism > Metabolism of cofactors and vitamins
